UDP-alpha-D-xylose biosynthesis in Fibrella aestuarina BUZ 2

Class: Nucleotide-sugar biosynthesis. Proteins placed by automatic annotation (unreviewed entries).

Other members. Genes: FAES_1783 (I0K6P0)
